Glycolysis in Salinicola tamaricis F01

Genome GCF_003006155.1 (Gammaproteobacteria); 7 of 18 orthologous groups present.

- Glk, Glucokinase (COG0837; EC 2.7.1.2): CN538_RS02620 (WP_106418472.1, 319 aa)
  D-glucose + ATP = D-glucose 6-phosphate + ADP + H(+)
- RbsK, 6-phosphofructokinase, ribokinase family (COG0524; EC 2.7.1.11): CN538_RS09660 (WP_277985139.1, 288 aa), CN538_RS10490 (WP_106419384.1, 316 aa), CN538_RS12630 (WP_106419655.1, 322 aa), CN538_RS18560 (WP_106420384.1, 287 aa)
  beta-D-fructose 6-phosphate + ATP = beta-D-fructose 1,6-bisphosphate + ADP + H(+)
- FbaB, Fructose bisphosphate aldolase, class IA (COG1830; EC 4.1.2.13): CN538_RS03855 (WP_106418616.1, 272 aa), CN538_RS03965 (WP_106418628.1, 350 aa), CN538_RS18575 (WP_106420387.1, 274 aa)
  beta-D-fructose 1,6-bisphosphate = D-glyceraldehyde 3-phosphate + dihydroxyacetone phosphate
- TpiA, Triosephosphate isomerase (COG0149; EC 5.3.1.1): CN538_RS03915 (WP_106418622.1, 256 aa)
  D-glyceraldehyde 3-phosphate = dihydroxyacetone phosphate
- GapA, Glyceraldehyde-3-phosphate dehydrogenase (COG0057; EC 1.2.1.12): CN538_RS02610 (WP_106418471.1, 333 aa)
  D-glyceraldehyde 3-phosphate + phosphate + NAD(+) = (2R)-3-phospho-glyceroyl phosphate + NADH + H(+)
- Eno, Enolase (COG0148; EC 4.2.1.11): CN538_RS11345 (WP_106419492.1, 430 aa)
  (2R)-2-phosphoglycerate = phosphoenolpyruvate + H2O
- PykF, Pyruvate kinase (COG0469; EC 2.7.1.40): CN538_RS18245 (WP_106420344.1, 487 aa)
  pyruvate + ATP = phosphoenolpyruvate + ADP + H(+)
Not found in this genome: Hxk (COG5026), Pgi (COG0166), OxdD (COG2140), PfkA (COG0205), Pfk2 (COG4809), Fba (COG0191), Fba1 (COG3588), Pgk (COG0126), GpmA (COG0588), GpmI (COG0696), ApgM (COG3635)
